# Phenylalanine, tyrosine and tryptophan biosynthesis - Ruania suaedae
KEGG pathway rsua00400
Organism: Ruania suaedae (Prokaryotes > Bacteria > Actinomycetota > Ruania)
Genes are placed on KEGG's reference pathway by orthology. The organism may not use every step.
Class: Metabolism > Amino acid metabolism

Shikimate pathway, phosphoenolpyruvate + erythrose-4P => chorismate (module M00022, partly present)
Step 1: Phosphoenolpyruvate + D-Erythrose 4-phosphate => 2-Dehydro-3-deoxy-D-arabino-heptonate 7-phosphate. Phosphoenolpyruvate + D-Erythrose 4-phosphate + H2O <=> 2-Dehydro-3-deoxy-D-arabino-heptonate 7-phosphate + Orthophosphate (R01826, EC 2.5.1.54). Catalysed by 3-deoxy-7-phosphoheptulonate synthase: LQF12_01905, LQF12_08830.
Step 2: 2-Dehydro-3-deoxy-D-arabino-heptonate 7-phosphate => 3-Dehydroquinate. 2-Dehydro-3-deoxy-D-arabino-heptonate 7-phosphate <=> 3-Dehydroquinate + Orthophosphate (R03083, EC 4.2.3.4). Catalysed by 3-dehydroquinate synthase: aroB (LQF12_08360).
Step 3: 3-Dehydroquinate <=> 3-Dehydroshikimate. 3-Dehydroquinate <=> 3-Dehydroshikimate + H2O (R03084, EC 4.2.1.10). Catalysed by 3-dehydroquinate dehydratase II: LQF12_08355.
Step 4: 3-Dehydroshikimate <=> Shikimate. Reaction R02413. No gene is listed for this step.
Step 5: Shikimate => Shikimate 3-phosphate. ATP + Shikimate <=> ADP + Shikimate 3-phosphate (R02412, EC 2.7.1.71). Catalysed by shikimate kinase: LQF12_08365.
Step 6: Shikimate 3-phosphate <=> 5-O-(1-Carboxyvinyl)-3-phosphoshikimate. Phosphoenolpyruvate + Shikimate 3-phosphate <=> Orthophosphate + 5-O-(1-Carboxyvinyl)-3-phosphoshikimate (R03460, EC 2.5.1.19). Catalysed by 3-phosphoshikimate 1-carboxyvinyltransferase: LQF12_11650.
Step 7: 5-O-(1-Carboxyvinyl)-3-phosphoshikimate => Chorismate. 5-O-(1-Carboxyvinyl)-3-phosphoshikimate <=> Chorismate + Orthophosphate (R01714, EC 4.2.3.5). Catalysed by chorismate synthase: aroC (LQF12_08370).

Tryptophan biosynthesis, chorismate => tryptophan (module M00023, partly present)
Step 1: Chorismate => Anthranilate. Chorismate + Ammonia <=> Anthranilate + Pyruvate + H2O (R00985, EC 4.1.3.27). Catalysed by anthranilate synthase component I: LQF12_07440. Alternatively: Chorismate + L-Glutamine <=> Anthranilate + Pyruvate + L-Glutamate (R00986, EC 4.1.3.27). Catalysed by anthranilate synthase component I: LQF12_07440.
Step 2: Anthranilate <=> N-(5-Phospho-D-ribosyl)anthranilate. N-(5-Phospho-D-ribosyl)anthranilate + Diphosphate <=> Anthranilate + 5-Phospho-alpha-D-ribose 1-diphosphate (R01073, EC 2.4.2.18). Catalysed by anthranilate phosphoribosyltransferase: trpD (LQF12_08860).
Step 3: N-(5-Phospho-D-ribosyl)anthranilate <=> 1-(2-Carboxyphenylamino)-1-deoxy-D-ribulose 5-phosphate (R03509, EC 5.3.1.24). Catalysed by phosphoribosyl isomerase A: priA (LQF12_06640).
Step 4: 1-(2-Carboxyphenylamino)-1-deoxy-D-ribulose 5-phosphate <=> Indoleglycerol phosphate. 1-(2-Carboxyphenylamino)-1-deoxy-D-ribulose 5-phosphate <=> Indoleglycerol phosphate + CO2 + H2O (R03508, EC 4.1.1.48). Catalysed by indole-3-glycerol phosphate synthase: trpC (LQF12_07465).
Step 5: Indoleglycerol phosphate <=> L-Tryptophan. L-Serine + Indoleglycerol phosphate <=> L-Tryptophan + D-Glyceraldehyde 3-phosphate + H2O (R02722, EC 4.2.1.20). Catalysed by tryptophan synthase alpha chain: trpA (LQF12_07475); tryptophan synthase beta chain: trpB (LQF12_07470).

Phenylalanine biosynthesis, chorismate => phenylpyruvate => phenylalanine (module M00024, partly present)
Step 1: Chorismate <=> Prephenate (R01715, EC 5.4.99.5). Catalysed by chorismate mutase: LQF12_05730.
Step 2: Prephenate => Phenylpyruvate. Prephenate <=> Phenylpyruvate + H2O + CO2 (R01373, EC 4.2.1.51). Catalysed by prephenate dehydratase: LQF12_05980.
Step 3: Phenylpyruvate <=> L-Phenylalanine. L-Phenylalanine + 2-Oxoglutarate <=> Phenylpyruvate + L-Glutamate (R00694, EC 2.6.1.9). Catalysed by histidinol-phosphate aminotransferase: LQF12_06620.

Tyrosine biosynthesis, chorismate => HPP => tyrosine (module M00025, partly present)
Step 1: Chorismate <=> Prephenate. Reaction R01715 (LQF12_05730), as in step 1 of module M00024.
Step 2: Prephenate <=> 3-(4-Hydroxyphenyl)pyruvate. Prephenate + NAD+ <=> 3-(4-Hydroxyphenyl)pyruvate + CO2 + NADH + H+ (R01728, EC 1.3.1.12). Catalysed by prephenate dehydrogenase: LQF12_07765.
Step 3: 3-(4-Hydroxyphenyl)pyruvate <=> L-Tyrosine. L-Tyrosine + 2-Oxoglutarate <=> 3-(4-Hydroxyphenyl)pyruvate + L-Glutamate (R00734, EC 2.6.1.9). Catalysed by histidinol-phosphate aminotransferase: LQF12_06620.

Further reactions
  L-Arogenate => L-Phenylalanine. L-Arogenate <=> L-Phenylalanine + H2O + CO2 (R00691, EC 4.2.1.51). Catalysed by prephenate dehydratase: LQF12_05980.
  Indoleglycerol phosphate <=> Indole. Indoleglycerol phosphate <=> Indole + D-Glyceraldehyde 3-phosphate (R02340, EC 4.2.1.20). Catalysed by tryptophan synthase alpha chain: trpA; tryptophan synthase beta chain: trpB.
  Indole => L-Tryptophan. L-Serine + Indole <=> L-Tryptophan + H2O (R00674, EC 4.2.1.20). Catalysed by tryptophan synthase alpha chain: trpA; tryptophan synthase beta chain: trpB.
